Lipid metabolism > phytosterol biosynthesis > plant sterol pathway > delta7-sterol C-5 desaturase
Capsicum annuum, MapMan bin assignment (PLAZA 5.0)

Identifier: 5.5.1.5
Parent bin: Lipid metabolism > phytosterol biosynthesis > plant sterol pathway

Genes assigned to this bin (2):
- CAN.G1206.5
- CAN.G625.34
